# Sulfur metabolism - Catenibacterium mitsuokai
KEGG pathway cmit00920
Organism: Catenibacterium mitsuokai (Prokaryotes > Bacteria > other Bacillota > Catenibacterium)
Genes are placed on KEGG's reference pathway by orthology. The organism may not use every step.
Class: Metabolism > Energy metabolism

## Cysteine biosynthesis, serine => cysteine (module M00021, complete in this genome)
(1) L-Serine => O-Acetyl-L-serine. L-Serine + Acetyl-CoA <=> O-Acetyl-L-serine + CoA (R00586, EC 2.3.1.30). Catalysed by serine O-acetyltransferase: cysE (NQ499_10535).
(2) O-Acetyl-L-serine + Hydrogen sulfide => L-Cysteine. O-Acetyl-L-serine + Hydrogen sulfide <=> L-Cysteine + Acetate (R00897, EC 2.5.1.47). Catalysed by cysteine synthase: cysK (NQ499_01625).

## Further reactions
- L-Homoserine => O-Succinyl-L-homoserine. Succinyl-CoA + L-Homoserine <=> CoA + O-Succinyl-L-homoserine (R01777, EC 2.3.1.46). Catalysed by homoserine O-succinyltransferase/O-acetyltransferase: metA (NQ499_04395).

## Modules complete in this genome
- Cysteine biosynthesis, serine => cysteine (M00021)
